Plant reproduction > gametogenesis > male gametophyt > transcription factor (DUO1)
Zea mays, MapMan bin assignment (MapMan store resource 537)

Identifier: 28.2.2.1
Parent bin: Plant reproduction > gametogenesis > male gametophyt

Genes assigned to this bin (3):
- LOC541747 (probable transcription factor MYB58)
- Zm00001d002750
- Zm00001d031515
